Transferases: transferring nitrogenous groups (EC 2.6) in the metabolic network seed_Seed272562_1 of Clostridium acetobutylicum (strain ATCC 824 / DSM 792 / JCM 1419 / IAM 19013 / LMG 5710 / NBRC 13948 / NRRL B-527 / VKM B-1787 / 2291 / W)

- L-Serine:pyruvate aminotransferase (rxn00422): L-alanine + 3-hydroxypyruvate <=> pyruvate + L-serine [cytoplasm]. Genes: peg.190. EC 2.6.1.51
- L-Phenylalanine:2-oxoglutarate aminotransferase (rxn00493): 2-oxoglutarate + L-phenylalanine <=> 3-phenylpyruvate + L-glutamate [cytoplasm]. Genes: peg.3160. EC 2.6.1.1, 2.6.1.42, 2.6.1.57, 2.6.1.9
- L-tyrosine:2-oxoglutarate aminotransferase (rxn00527): 2-oxoglutarate + L-tyrosine <=> 3-(4-hydroxyphenyl)pyruvate + L-glutamate [cytoplasm]. Genes: peg.3160. EC 2.6.1.1, 2.6.1.5, 2.6.1.57, 2.6.1.9
- L-glutamine:D-fructose-6-phosphate isomerase (deaminating) (rxn00555): beta-D-fructose 6-phosphate + L-glutamine <=> alpha-D-glucosamine 6-phosphate + L-glutamate [cytoplasm]. Genes: peg.331. EC 2.6.1.16
- 4-Hydroxy-L-glutamate:2-oxoglutarate aminotransferase (rxn02339): 4-hydroxy-2-oxoglutarate + L-glutamate <=> 2-oxoglutarate + (4S)-4-hydroxy-L-glutamate [cytoplasm]. Genes: peg.1973 or peg.1166 or peg.2442 or peg.3762. EC 2.6.1.23
- S-Adenosyl-L-methionine:8-amino-7-oxononanoate aminotransferase (rxn02312): (7R,8S)-7,8-diammoniononanoate + S-adenosyl-4-methylsulfanyl-2-oxobutanoate <=> S-adenosyl-L-methionine + (8S)-8-amino-7-oxononanoate [cytoplasm]. Genes: peg.1519. EC 2.6.1.62
- L-Isoleucine:2-oxoglutarate aminotransferase (rxn01575): (S)-3-methyl-2-oxopentanoate + L-glutamate <=> L-isoleucine + 2-oxoglutarate [cytoplasm]. Genes: peg.1636 or peg.2372. EC 2.6.1.42
- L-Aspartate:2-oxoglutarate aminotransferase (rxn00260): L-aspartate + 2-oxoglutarate <=> oxaloacetate + L-glutamate [cytoplasm]. Genes: peg.1973 or peg.1166 or peg.2442 or peg.3762. EC 2.6.1.1
- L-Leucine:2-oxoglutarate aminotransferase (rxn00806): L-leucine + 2-oxoglutarate <=> 4-methyl-2-oxopentanoate + L-glutamate [cytoplasm]. Genes: peg.1636 or peg.2372. EC 2.6.1.42
- 4-aminobutanoate:2-oxoglutarate aminotransferase (rxn01204): 2-oxoglutarate + 4-aminobutanoate <=> succinate semialdehyde + L-glutamate [cytoplasm]. Genes: peg.1584. EC 2.6.1.19
- N2-Acetyl-L-ornithine:2-oxoglutarate aminotransferase (rxn01637): N-acetyl-L-glutamate 5-semialdehyde + L-glutamate <=> 2-oxoglutarate + N(2)-acetyl-L-ornithine [cytoplasm]. Genes: peg.2532 or peg.537. EC 2.6.1.11
- R04467 (rxn03086): 2-oxoglutarate + N-acetyl-(2S,6S)-2,6-diaminopimelate <=> L-2-acetamido-6-oxoheptanedioate + L-glutamate [cytoplasm]. Genes: peg.544 or peg.2524. EC 2.6.1.-
- chorismate:L-glutamine aminotransferase (rxn01257): 4-amino-4-deoxychorismate + L-glutamate <=> chorismate + L-glutamine [cytoplasm]. Genes: peg.3288. EC 2.6.1.85
- L-Alanine:glyoxylate aminotransferase (rxn00272): L-alanine + glyoxylate <=> pyruvate + glycine [cytoplasm]. Genes: peg.190. EC 2.6.1.44
- D-Alanine:2-oxoglutarate aminotransferase (rxn00849): D-alanine + 2-oxoglutarate <=> pyruvate + D-glutamate [cytoplasm]. Genes: peg.957. EC 2.6.1.21
- 5-Amino-2-oxopentanoate:2-oxoglutarate aminotransferase (rxn02320): 2-oxoglutarate + L-histidinol phosphate <=> 3-(imidazol-4-yl)-2-oxopropyl phosphate + L-glutamate [cytoplasm]. Genes: peg.3160. EC 2.6.1.9
- L-Valine:2-oxoglutarate aminotransferase (rxn00903): L-valine + 2-oxoglutarate <=> 3-methyl-2-oxobutanoate + L-glutamate [cytoplasm]. Genes: peg.1636 or peg.2372. EC 2.6.1.42
